Protein modification > cysteine disulfide formation > endoplasmic reticulum > protein disulfide isomerase (PDI-M)
Asparagus officinalis, MapMan bin assignment (PLAZA 5.0)

Identifier: 18.12.1.2
Parent bin: Protein modification > cysteine disulfide formation > endoplasmic reticulum

Genes assigned to this bin (1):
- evm.TU.AsparagusV1_08.1841.V1.1
